A KEGG organism pathway
Organism: Lytechinus variegatus (green sea urchin) (Eukaryotes > Animals > other Deuterostomes > Echinoderms)
Derived from the reference map by orthology, which does not show that the pathway is active here.

[Reaction sequence 1 (genes listed for only part of it)]
1. D-Glucose 1-phosphate => UDP-glucose. UTP + D-Glucose 1-phosphate <=> Diphosphate + UDP-glucose (R00289, EC 2.7.7.9). Catalysed by UTP--glucose-1-phosphate uridylyltransferase: ugp2 (121419248).
2. UDP-glucose => UDP-glucuronate. UDP-glucose + H2O + 2 NAD+ <=> UDP-glucuronate + 2 NADH + 2 H+ (R00286, EC 1.1.1.22). Catalysed by UDPglucose 6-dehydrogenase: ugdh (121416216).
3. UDP-glucuronate <=> beta-D-Glucuronoside. UDP-glucuronate + ROH <=> UDP + beta-D-Glucuronoside (R01383, EC 2.4.1.17). Catalysed by glucuronosyltransferase: 121405699, 121406323, 121406547, 121407552, 121407756, 121408616, 121408617, 121408618, 121408619, 121408776, 121409213, 121410018, 121410198, 121411226, 121412844, 121413786, 121414082, 121414083, 121414084, 121414883, 121415001, 121415166, 121416272, 121416273, 121416303, 121417983, 121417989, 121418571, 121419193, 121419669, 121419946, 121419947, 121420021, 121420023, 121420103, 121420176, 121420411, 121420443, 121420472, 121421152, 121421394, 121421448, 121424053, 121424295, 121424305, 121424319, 121424385, 121424485, 121425005, 121425554, 121425639, 121426301, 121426378, 121426563, 121426855, 121427753, 121428839.
4. beta-D-Glucuronoside => D-Glucuronate. H2O + beta-D-Glucuronoside <=> D-Glucuronate + Alcohol (R01478, EC 3.2.1.31). Catalysed by beta-glucuronidase: gusb (121410721).
5. D-Glucuronate <=> L-Gulonate. Reaction R01481. No gene is listed for this step.
6. L-Gulonate <=> L-Gulono-1,4-lactone. L-Gulono-1,4-lactone + H2O <=> L-Gulonate (R02933, EC 3.1.1.17). Catalysed by gluconolactonase: 121430848, 121430862, 121431113, 121431432.
7. L-Gulono-1,4-lactone => Ascorbate. L-Gulono-1,4-lactone + Oxygen <=> L-xylo-Hexulonolactone + Hydrogen peroxide (R03184, EC 1.1.3.8). Catalysed by L-gulonolactone oxidase: 121417062, 121432275. Then: Ascorbate <=> L-xylo-Hexulonolactone (R00647). Non-enzymatic. Alternatively: L-Gulono-1,4-lactone + Oxygen <=> Ascorbate + Hydrogen peroxide (R10053, EC 1.1.3.8). Catalysed by L-gulonolactone oxidase: 121417062, 121432275.

[Reaction sequence 2 (genes listed for only part of it)]
1. myo-Inositol => D-Glucuronate. myo-Inositol + Oxygen <=> D-Glucuronate + H2O (R01184, EC 1.13.99.1). Catalysed by inositol oxygenase: miox (121408200).
2. D-Glucuronate <=> D-Glucuronate 1-phosphate. ATP + D-Glucuronate <=> ADP + D-Glucuronate 1-phosphate (R01476, EC 2.7.1.43). Catalysed by glucuronokinase: 121420382.
3. D-Glucuronate 1-phosphate => UDP-glucuronate. Reaction R01381. No gene is listed for this step.

[Further reactions]
UDP-glucuronate => D-Glucuronate. UDP-glucuronate + H2O <=> UDP + D-Glucuronate (R08615, EC 2.4.1.17). Catalysed by glucuronosyltransferase: 121405699, 121406323, 121406547, 121407552, 121407756, 121408616, 121408617, 121408618, 121408619, 121408776, 121409213, 121410018, 121410198, 121411226, 121412844, 121413786, 121414082, 121414083, 121414084, 121414883, 121415001, 121415166, 121416272, 121416273, 121416303, 121417983, 121417989, 121418571, 121419193, 121419669, 121419946, 121419947, 121420021, 121420023, 121420103, 121420176, 121420411, 121420443, 121420472, 121421152, 121421394, 121421448, 121424053, 121424295, 121424305, 121424319, 121424385, 121424485, 121425005, 121425554, 121425639, 121426301, 121426378, 121426563, 121426855, 121427753, 121428839.
D-Glucuronolactone <=> D-Glucarate. D-Glucuronolactone + NAD+ + 2 H2O <=> D-Glucarate + NADH + H+ (R02957, EC 1.2.1.3). Catalysed by aldehyde dehydrogenase (NAD+): aldh16a1 (121405906), 121417280, 121417406, 121417408, 121417673, 121423422, 121423431; aldehyde dehydrogenase family 9 member A1: 121429090, 121429151; aldehyde dehydrogenase family 7 member A1: 121416086, 121416193.
2,5-Dioxopentanoate <=> 2-Oxoglutarate. 2,5-Dioxopentanoate + NADP+ + H2O <=> 2-Oxoglutarate + NADPH + H+ (R00264, EC 1.2.1.3). Catalysed by aldehyde dehydrogenase (NAD+): aldh16a1, 121417280, 121417406, 121417408, 121417673, 121423422, 121423431.

This pathway is Ascorbate and aldarate metabolism - Lytechinus variegatus (green sea urchin).
KEGG pathway lvg00053
Class: Metabolism > Carbohydrate metabolism
